Organism: Populus trichocarpa
Source: MapMan bin assignment (PLAZA 5.0)

E3 ubiquitin protein ligase (14):
- LOC18095472 (anaphase-promoting complex subunit 6)
- LOC18095474 (anaphase-promoting complex subunit 6)
- LOC18097569 (anaphase-promoting complex subunit 5)
- LOC18099265 (anaphase-promoting complex subunit 10)
- LOC18100455 (cell division cycle protein 27 homolog B)
- LOC18101854 (anaphase-promoting complex subunit 7)
- LOC7461553 (cell division cycle protein 27 homolog B)
- LOC7475380 (anaphase-promoting complex subunit 7)
- LOC7483468 (anaphase-promoting complex subunit 8)
- LOC7489047 (anaphase-promoting complex subunit 6)
- LOC7490789 (anaphase-promoting complex subunit 4)
- LOC7494508 (anaphase-promoting complex subunit 1)
- LOC7495477 (anaphase-promoting complex subunit 10)
- LOC7498184 (anaphase-promoting complex subunit 2)

E2 ubiquitin-conjugating protein (4):
LOC7457875, LOC7467390, LOC7467982, LOC7468408

Activator protein (4):
LOC18094431, LOC7465828, LOC7483958, LOC7487965

Activator protein (4):
- LOC18106314 (cell division cycle 20.2, cofactor of APC complex)
- LOC7453542 (cell division cycle 20.2, cofactor of APC complex)
- LOC7469940 (cell division cycle 20.1, cofactor of APC complex)
- LOC7474634 (cell division cycle 20.2, cofactor of APC complex)

Regulatory protein (2):
LOC18099861, LOC7483993

MapMan bin: Cell cycle organisation > mitosis and meiosis > metaphase to anaphase transition > Anaphase-Promoting Complex/Cyclosome (APC/C)-dependent ubiquitination
Identifier: 13.3.3.1
Parent bin: Cell cycle organisation > mitosis and meiosis > metaphase to anaphase transition
Child terms with annotated genes: Cell cycle organisation > mitosis and meiosis > metaphase to anaphase transition > Anaphase-Promoting Complex/Cyclosome (APC/C)-dependent ubiquitination > APC/C E3 ubiquitin protein ligase complex (14); Cell cycle organisation > mitosis and meiosis > metaphase to anaphase transition > Anaphase-Promoting Complex/Cyclosome (APC/C)-dependent ubiquitination > E2 ubiquitin-conjugating protein (4); Cell cycle organisation > mitosis and meiosis > metaphase to anaphase transition > Anaphase-Promoting Complex/Cyclosome (APC/C)-dependent ubiquitination > activator protein (FZR) (4); Cell cycle organisation > mitosis and meiosis > metaphase to anaphase transition > Anaphase-Promoting Complex/Cyclosome (APC/C)-dependent ubiquitination > activator protein (CDC20) (4); Cell cycle organisation > mitosis and meiosis > metaphase to anaphase transition > Anaphase-Promoting Complex/Cyclosome (APC/C)-dependent ubiquitination > regulatory protein (OSD1/UVI4) (2)
